# Glycerophospholipid metabolism - Oryx dammah (scimitar-horned oryx)
KEGG pathway oda00564
Organism: Oryx dammah (scimitar-horned oryx) (Eukaryotes > Animals > Mammals > Artiodactyla)
Projected from a reference pathway through KEGG orthologs, so not all of it need apply to this organism.
Class: Metabolism > Lipid metabolism

## Phosphatidylcholine (PC) biosynthesis, choline => PC (module M00090, complete in this genome)
1. Choline => Choline phosphate. ATP + Choline <=> ADP + Choline phosphate (R01021, EC 2.7.1.32). Catalysed by choline/ethanolamine kinase: CHKB (120857791), 120869404, CHKA (120874103).
2. Choline phosphate => CDP-choline. CTP + Choline phosphate <=> Diphosphate + CDP-choline (R01890, EC 2.7.7.15). Catalysed by choline-phosphate cytidylyltransferase: PCYT1A (120870227), PCYT1B (120882616).
3. CDP-choline => Phosphatidylcholine. CDP-choline + 1,2-Diacyl-sn-glycerol <=> CMP + Phosphatidylcholine (R01321, EC 2.7.8.2). Catalysed by diacylglycerol cholinephosphotransferase: CHPT1 (120858669); choline/ethanolamine phosphotransferase: CEPT1 (120856698).

## Phosphatidylcholine (PC) biosynthesis, PE => PC (module M00091, complete in this genome)
1. Phosphatidylethanolamine => Phosphatidyl-N-methylethanolamine. S-Adenosyl-L-methionine + Phosphatidylethanolamine <=> S-Adenosyl-L-homocysteine + Phosphatidyl-N-methylethanolamine (R02056, EC 2.1.1.17). Catalysed by phosphatidylethanolamine/phosphatidyl-N-methylethanolamine N-methyltransferase: PEMT (120867378).
2. Phosphatidyl-N-methylethanolamine => Phosphatidyl-N-dimethylethanolamine. S-Adenosyl-L-methionine + Phosphatidyl-N-methylethanolamine <=> S-Adenosyl-L-homocysteine + Phosphatidyl-N-dimethylethanolamine (R03424, EC 2.1.1.71). Catalysed by phosphatidylethanolamine/phosphatidyl-N-methylethanolamine N-methyltransferase: PEMT.
3. Phosphatidyl-N-dimethylethanolamine => Phosphatidylcholine. S-Adenosyl-L-methionine + Phosphatidyl-N-dimethylethanolamine <=> S-Adenosyl-L-homocysteine + Phosphatidylcholine (R01320, EC 2.1.1.71). Catalysed by phosphatidylethanolamine/phosphatidyl-N-methylethanolamine N-methyltransferase: PEMT.

## Phosphatidylethanolamine (PE) biosynthesis, ethanolamine => PE (module M00092, complete in this genome)
1. Ethanolamine => Ethanolamine phosphate. ATP + Ethanolamine <=> ADP + Ethanolamine phosphate (R01468, EC 2.7.1.82). Catalysed by ethanolamine kinase: ETNK1 (120858939), ETNK2 (120879881); choline/ethanolamine kinase: CHKB, 120869404, CHKA.
2. Ethanolamine phosphate => CDP-ethanolamine. CTP + Ethanolamine phosphate <=> Diphosphate + CDP-ethanolamine (R02038, EC 2.7.7.14). Catalysed by ethanolamine-phosphate cytidylyltransferase: PCYT2 (120866872).
3. CDP-ethanolamine => Phosphatidylethanolamine. CDP-ethanolamine + 1,2-Diacyl-sn-glycerol <=> CMP + Phosphatidylethanolamine (R02057, EC 2.7.8.1). Catalysed by ethanolaminephosphotransferase: SELENOI (120851586); choline/ethanolamine phosphotransferase: CEPT1.

## Phosphatidylethanolamine (PE) biosynthesis, PA => PS => PE (module M00093, partly present)
1. Phosphatidate => CDP-diacylglycerol. CTP + Phosphatidate <=> Diphosphate + CDP-diacylglycerol (R01799, EC 2.7.7.41). Catalysed by phosphatidate cytidylyltransferase: CDS1 (120861530), CDS2 (120868928).
2. CDP-diacylglycerol => Phosphatidylserine. Reaction R01800. No gene is listed for this step.
3. Phosphatidylserine => Phosphatidylethanolamine. Phosphatidylserine <=> Phosphatidylethanolamine + CO2 (R02055, EC 4.1.1.65). Catalysed by phosphatidylserine decarboxylase: PISD (120871260).

## Further reactions
Choline => Acetylcholine. Acetyl-CoA + Choline <=> CoA + Acetylcholine (R01023, EC 2.3.1.6). Catalysed by choline O-acetyltransferase: CHAT (120865504).
Acetylcholine => Choline. Acetylcholine + H2O <=> Choline + Acetate (R01026, EC 3.1.1.7). Catalysed by acetylcholinesterase: ACHE (120879032).
Choline phosphate => Choline. Choline phosphate + H2O <=> Choline + Orthophosphate (R06871, EC 3.1.3.75). Catalysed by phosphoethanolamine/phosphocholine phosphatase: PHOSPHO1 (120867304).
Phosphatidylcholine => Phosphatidate. Phosphatidylcholine + H2O <=> Phosphatidate + Choline (R01310, EC 3.1.4.4). Catalysed by phospholipase D1/2: PLD2 (120866109), PLD1 (120869461); phospholipase D3/4: PLD3 (120872404), PLD4 (120875126).
Phosphatidate => 1,2-Diacyl-sn-glycerol. Phosphatidate + H2O <=> 1,2-Diacyl-sn-glycerol + Orthophosphate (R02239, EC 3.1.3.4). Catalysed by phospholipid phosphatase: PLPP3 (120856089), PLPP2 (120863745), PLPP1 (120879519); phosphatidate phosphatase LPIN: LPIN1 (120851772), LPIN3 (120869563), LPIN2 (120881102); diacylglycerol diphosphate phosphatase / phosphatidate phosphatase: PLPP5 (120865664), PLPP4 (120873645).
1,2-Diacyl-sn-glycerol => Phosphatidate. ATP + 1,2-Diacyl-sn-glycerol <=> ADP + Phosphatidate (R02240, EC 2.7.1.107). Catalysed by diacylglycerol kinase (ATP): DGKD (120856467), DGKA (120857420), DGKQ (120861852), DGKE (120866498), DGKG (120872350), DGKZ (120876930), DGKI (120877625), DGKB (120878027), DGKK (120881640), DGKH (120883181).
Phosphatidylcholine => 1-Acyl-sn-glycero-3-phosphocholine. Phosphatidylcholine + H2O <=> 1-Acyl-sn-glycero-3-phosphocholine + Fatty acid (R01315, EC 3.1.1.4). Catalysed by secretory phospholipase A2: PLA2G2E (120854985), 120854986, 120854987, 120854988, PLA2G5 (120854989), PLA2G2D (120854990), PLA2G2F (120854991), PLA2G2C (120854994), PLA2G12A (120861729), PLA2G12B (120865302), PLA2G1B (120871150), PLA2G3 (120871258), 120875035; phospholipase B1, membrane-associated: PLB1 (120852279); cytosolic phospholipase A2: PLA2G4F (120853166), PLA2G4E (120853167), PLA2G4B (120853172), PLA2G4D (120853656), PLA2G4A (120880448); calcium-independent phospholipase A2: PLA2G6 (120857629); HRAS-like suppressor 3: 120874091, PLAAT3 (120874609), 120874610.
1-Acyl-sn-glycero-3-phosphocholine => Phosphatidylcholine. Acyl-CoA + 1-Acyl-sn-glycero-3-phosphocholine <=> CoA + Phosphatidylcholine (R01318, EC 2.3.1.23). Catalysed by lysophosphatidylcholine acyltransferase / lyso-PAF acetyltransferase: 120856539, LPCAT2 (120873208), LPCAT1 (120879280); lysophospholipid acyltransferase: LPCAT4 (120853255); lysophospholipid acyltransferase 5: LPCAT3 (120858749).
Phosphatidylcholine => 2-Acyl-sn-glycero-3-phosphocholine. Phosphatidylcholine + H2O <=> 2-Acyl-sn-glycero-3-phosphocholine + Fatty acid (R01316, EC 3.1.1.32). Catalysed by HRAS-like suppressor 3: 120874091, PLAAT3, 120874610.
Phosphatidylcholine => 1-Acyl-sn-glycero-3-phosphocholine. Phosphatidylcholine + Sterol <=> 1-Acyl-sn-glycero-3-phosphocholine + Steryl ester (R02114, EC 2.3.1.43). Catalysed by lecithin-cholesterol acyltransferase: LCAT (120872731).
1-Acyl-sn-glycero-3-phosphocholine => sn-Glycero-3-phosphocholine. 1-Acyl-sn-glycero-3-phosphocholine + H2O <=> sn-Glycero-3-phosphocholine + Fatty acid (R02746, EC 3.1.1.5). Catalysed by lysophospholipase I: LYPLA1 (120878577); lysophospholipase III: PLA2G15 (120872733); phospholipase B1, membrane-associated: PLB1; lysophospholipid hydrolase: PNPLA7 (120852234), PNPLA6 (120863911).
sn-Glycero-3-phosphocholine => sn-Glycerol 3-phosphate + Choline. sn-Glycero-3-phosphocholine + H2O <=> Choline + sn-Glycerol 3-phosphate (R01030, EC 3.1.4.2). Catalysed by glycerophosphocholine phosphodiesterase GPCPD1: GPCPD1 (120868923).
sn-Glycerol 3-phosphate <=> Glycerone phosphate. sn-Glycerol 3-phosphate + NAD+ <=> Glycerone phosphate + NADH + H+ (R00842, EC 1.1.1.8). Catalysed by glycerol-3-phosphate dehydrogenase (NAD+): GPD1 (120858184), 120862436, GPD1L (120867872).
Glycerone phosphate => Acylglycerone phosphate. Acyl-CoA + Glycerone phosphate <=> CoA + Acylglycerone phosphate (R01013, EC 2.3.1.42). Catalysed by glyceronephosphate O-acyltransferase: GNPAT (120865452).
1-Acyl-sn-glycerol 3-phosphate => Phosphatidate. Phosphatidate + CoA <=> 1-Acyl-sn-glycerol 3-phosphate + Acyl-CoA (R02241, EC 2.3.1.51). Catalysed by lysophosphatidate acyltransferase: AGPAT2 (120852156), AGPAT1 (120870589); lysocardiolipin and lysophospholipid acyltransferase: LCLAT1 (120851399); lysophospholipid acyltransferase 1/2: MBOAT2 (120852289), MBOAT1 (120870279); lysophosphatidic acid acyltransferase / lysophosphatidylinositol acyltransferase: AGPAT4 (120862826), AGPAT3 (120883019); lysophosphatidiate acyltransferase: AGPAT5 (120865823).
sn-Glycerol 3-phosphate <=> Glycerone phosphate. sn-Glycerol 3-phosphate + FAD <=> Glycerone phosphate + FADH2 (R00848, EC 1.1.5.3). Catalysed by glycerol-3-phosphate dehydrogenase: GPD2 (120854814).
sn-Glycerol 3-phosphate => 1-Acyl-sn-glycerol 3-phosphate. sn-Glycerol 3-phosphate + Acyl-CoA <=> 1-Acyl-sn-glycerol 3-phosphate + CoA (R00851, EC 2.3.1.15). Catalysed by glycerol-3-phosphate O-acyltransferase 1/2: GPAM (120873934), GPAT2 (120883533); glycerol-3-phosphate O-acyltransferase 3/4: GPAT3 (120861526), GPAT4 (120865845).
CDP-glycerol => sn-Glycerol 3-phosphate. CDP-glycerol + H2O <=> CMP + sn-Glycerol 3-phosphate (R00855, EC 3.6.1.16). Catalysed by manganese-dependent ADP-ribose/CDP-alcohol diphosphatase: ADPRM (120865978).
Phosphatidylcholine => Phosphatidylserine. Phosphatidylcholine + L-Serine <=> Phosphatidylserine + Choline (R07377). Catalysed by phosphatidylserine synthase 1: PTDSS1 (120878457).
Phosphatidylserine => 2-Acyl-sn-glycero-3-phosphoserine. Phosphatidylserine + H2O <=> 2-Acyl-sn-glycero-3-phosphoserine + Fatty acid (R04034, EC 3.1.1.111, 3.1.1.32). Catalysed by phosphatidylserine sn-1 acylhydrolase: PLA1A (120871224); HRAS-like suppressor 3: 120874091, PLAAT3, 120874610.
2-Acyl-sn-glycero-3-phosphocholine => sn-Glycero-3-phosphocholine. 2-Acyl-sn-glycero-3-phosphocholine + H2O <=> sn-Glycero-3-phosphocholine + Fatty acid (R02747, EC 3.1.1.5). Catalysed by lysophospholipase II: LYPLA2 (120855077); phospholipase B1, membrane-associated: PLB1; lysophospholipid hydrolase: PNPLA7, PNPLA6.
Phosphatidylethanolamine => Phosphatidate. Phosphatidylethanolamine + H2O <=> Ethanolamine + Phosphatidate (R02051, EC 3.1.4.4). Catalysed by phospholipase D1/2: PLD2, PLD1; phospholipase D3/4: PLD3, PLD4.
Phosphatidylethanolamine => Ethanolamine phosphate + 1,2-Diacyl-sn-glycerol. Phosphatidylethanolamine + H2O <=> 1,2-Diacyl-sn-glycerol + Ethanolamine phosphate (R02052, EC 3.1.4.62). Catalysed by sphingomyelin synthase / ceramide phosphoethanolamine synthase / phosphatidylethanolamine phospholipase C: SGMS2 (120861745), SGMS1 (120873778); ceramide phosphoethanolamine synthase / phosphatidylethanolamine phospholipase C: SAMD8 (120865268).
Ethanolamine phosphate => Acetaldehyde. Ethanolamine phosphate + H2O <=> Acetaldehyde + Ammonia + Orthophosphate (R00748, EC 4.2.3.2). Catalysed by ethanolamine-phosphate phospho-lyase: ETNPPL (120861737).
Ethanolamine phosphate => Ethanolamine. Ethanolamine phosphate + H2O <=> Ethanolamine + Orthophosphate (R06870, EC 3.1.3.75). Catalysed by phosphoethanolamine/phosphocholine phosphatase: PHOSPHO1.
Phosphatidylethanolamine => 1-Acyl-sn-glycero-3-phosphoethanolamine. Phosphatidylethanolamine + H2O <=> 1-Acyl-sn-glycero-3-phosphoethanolamine + Fatty acid (R02053, EC 3.1.1.4). Catalysed by secretory phospholipase A2: PLA2G2E, 120854986, 120854987, 120854988, PLA2G5, PLA2G2D, PLA2G2F, PLA2G2C, PLA2G12A, PLA2G12B, PLA2G1B, PLA2G3, 120875035; phospholipase B1, membrane-associated: PLB1; cytosolic phospholipase A2: PLA2G4F, PLA2G4E, PLA2G4B, PLA2G4D, PLA2G4A; calcium-independent phospholipase A2: PLA2G6; HRAS-like suppressor 3: 120874091, PLAAT3, 120874610.
1-Acyl-sn-glycero-3-phosphoethanolamine => sn-Glycero-3-phosphoethanolamine. 1-Acyl-sn-glycero-3-phosphoethanolamine + H2O <=> Fatty acid + sn-Glycero-3-phosphoethanolamine (R03416, EC 3.1.1.5). Catalysed by lysophospholipase I: LYPLA1; phospholipase B1, membrane-associated: PLB1; lysophospholipid hydrolase: PNPLA7, PNPLA6.
sn-Glycero-3-phosphoethanolamine => Ethanolamine + sn-Glycerol 3-phosphate. sn-Glycero-3-phosphoethanolamine + H2O <=> Ethanolamine + sn-Glycerol 3-phosphate (R01470, EC 3.1.4.2). Catalysed by glycerophosphocholine phosphodiesterase GPCPD1: GPCPD1.
1-Acyl-sn-glycero-3-phosphoethanolamine => Phosphatidylethanolamine. Phosphatidylethanolamine + CoA <=> 1-Acyl-sn-glycero-3-phosphoethanolamine + Acyl-CoA (R04480, EC 2.3.1.23). Catalysed by lysophospholipid acyltransferase: LPCAT4; lysophospholipid acyltransferase 5: LPCAT3; lysophospholipid acyltransferase 1/2: MBOAT2, MBOAT1.
Phosphatidylethanolamine => 2-Acyl-sn-glycero-3-phosphoethanolamine. Phosphatidylethanolamine + H2O <=> 2-Acyl-sn-glycero-3-phosphoethanolamine + Fatty acid (R02054, EC 3.1.1.32). Catalysed by HRAS-like suppressor 3: 120874091, PLAAT3, 120874610.
2-Acyl-sn-glycero-3-phosphoethanolamine => sn-Glycero-3-phosphoethanolamine. 2-Acyl-sn-glycero-3-phosphoethanolamine + H2O <=> Fatty acid + sn-Glycero-3-phosphoethanolamine (R03417, EC 3.1.1.5). Catalysed by lysophospholipase II: LYPLA2; phospholipase B1, membrane-associated: PLB1; lysophospholipid hydrolase: PNPLA7, PNPLA6.
Phosphatidylethanolamine => Phosphatidylserine. Phosphatidylethanolamine + L-Serine <=> Phosphatidylserine + Ethanolamine (R07376, EC 2.7.8.29). Catalysed by phosphatidylserine synthase 2: PTDSS2 (120874207).
CDP-diacylglycerol => Phosphatidylglycerophosphate. CDP-diacylglycerol + sn-Glycerol 3-phosphate <=> CMP + Phosphatidylglycerophosphate (R01801, EC 2.7.8.5). Catalysed by CDP-diacylglycerol---glycerol-3-phosphate 3-phosphatidyltransferase: PGS1 (120866814).
CDP-diacylglycerol + Phosphatidylglycerol => Cardiolipin. Phosphatidylglycerol + CDP-diacylglycerol <=> Cardiolipin + CMP (R02030, EC 2.7.8.41). Catalysed by cardiolipin synthase (CMP-forming): CRLS1 (120868921).
Monolysocardiolipin => Cardiolipin. Acyl-CoA + Monolysocardiolipin <=> CoA + Cardiolipin (R09037, EC 2.3.1.-). Catalysed by monolysocardiolipin acyltransferase: TAFAZZIN (120881846); lysocardiolipin and lysophospholipid acyltransferase: LCLAT1.
CDP-diacylglycerol => 1-Phosphatidyl-D-myo-inositol. CDP-diacylglycerol + myo-Inositol <=> CMP + 1-Phosphatidyl-D-myo-inositol (R01802, EC 2.7.8.11). Catalysed by CDP-diacylglycerol--inositol 3-phosphatidyltransferase: CDIPT (120877345).
1-Acylglycerophosphoinositol => 1-Phosphatidyl-D-myo-inositol. Acyl-CoA + 1-Acylglycerophosphoinositol <=> CoA + 1-Phosphatidyl-D-myo-inositol (R09034, EC 2.3.1.-). Catalysed by lysocardiolipin and lysophospholipid acyltransferase: LCLAT1; lysophospholipid acyltransferase 7: MBOAT7 (120871865); lysophosphatidic acid acyltransferase / lysophosphatidylinositol acyltransferase: AGPAT4, AGPAT3.
1-Acyl-sn-glycero-3-phosphoserine => Phosphatidylserine. Acyl-CoA + 1-Acyl-sn-glycero-3-phosphoserine <=> CoA + Phosphatidylserine (R09035, EC 2.3.1.-). Catalysed by lysophospholipid acyltransferase: LPCAT4; lysophospholipid acyltransferase 5: LPCAT3; lysophospholipid acyltransferase 1/2: MBOAT2, MBOAT1.
1-Acyl-sn-glycero-3-phosphoglycerol => Phosphatidylglycerol. Acyl-CoA + 1-Acyl-sn-glycero-3-phosphoglycerol <=> CoA + Phosphatidylglycerol (R09036, EC 2.3.1.-). Catalysed by lysophosphatidylcholine acyltransferase / lyso-PAF acetyltransferase: 120856539, LPCAT2, LPCAT1; lysophospholipid acyltransferase: LPCAT4; lysocardiolipin and lysophospholipid acyltransferase: LCLAT1; lysophosphatidylglycerol acyltransferase 1: LPGAT1 (120880039).

## Compounds on the reference map, across all species
Acyl-CoA; L-Serine; Acetaldehyde; sn-Glycerol 3-phosphate; Glycerone phosphate; Choline; Phosphatidylcholine; Ethanolamine; CDP-diacylglycerol; CDP-choline; Phosphatidylglycerol; Ethanolamine phosphate; Phosphatidylethanolamine; Phosphatidate; CDP-glycerol; CDP-ethanolamine; Choline phosphate; sn-Glycerol 1-phosphate; 1,2-Diacyl-sn-glycerol; sn-Glycero-3-phosphocholine; 1-Acyl-sn-glycerol 3-phosphate; 1-Phosphatidyl-D-myo-inositol; N-Methylethanolamine phosphate; sn-Glycero-3-phosphoethanolamine; Phosphatidyl-N-methylethanolamine; Acetylcholine; Phosphatidylserine; Acylglycerone phosphate; 1-Acylglycerophosphoinositol; L-Serine-phosphoethanolamine; Phosphatidylglycerophosphate; 2-Acyl-sn-glycerol 3-phosphate; 1-Acyl-sn-glycero-3-phosphocholine; 2-Acyl-sn-glycero-3-phosphocholine; Phosphatidyl-N-dimethylethanolamine; 1-Acyl-sn-glycero-3-phosphoethanolamine; 3-(O-Geranylgeranyl)-sn-glycerol 1-phosphate; 2,3-Bis-(O-geranylgeranyl)-sn-glycerol 1-phosphate; 2-Acyl-sn-glycero-3-phosphoethanolamine; 2-Acyl-sn-glycero-3-phosphoserine; Aminoacyl-phosphatidylglycerol; Cardiolipin; Triethanolamine; Diethanolamine; Phosphodimethylethanolamine; CDP-2,3-bis-(O-geranylgeranyl)-sn-glycerol; 1-Acyl-sn-glycero-3-phosphoserine; 1-Acyl-sn-glycero-3-phosphoglycerol; Monolysocardiolipin; Diacylglycerylhomoserine; Diacylglyceryl-N,N,N-trimethylhomoserine; 2,3-Bis-(O-geranylgeranyl)-sn-glycero-1-phospho-L-serine; 2,3-Bis-(O-phytanyl)-sn-glycerol 1-phosphate; Heptaprenylglyceryl phosphate; Heptaprenylglycerol; Diacetylheptaprenylglycerol

## Modules complete in this genome
Phosphatidylcholine (PC) biosynthesis, choline => PC (M00090)
Phosphatidylcholine (PC) biosynthesis, PE => PC (M00091)
Phosphatidylethanolamine (PE) biosynthesis, ethanolamine => PE (M00092)

## Related pathways
Glycolysis / Gluconeogenesis; Glycine, serine and threonine metabolism; Glycerolipid metabolism; Inositol phosphate metabolism; Glycosylphosphatidylinositol (GPI)-anchor biosynthesis; Ether lipid metabolism; Pyruvate metabolism
